Clusters of the STRING functional association network
Organism: Methanospirillum hungatei JF-1

Mixed, incl. Recombination-promoting nuclease RpnA, and Transposase (putative), YhgA-like: MHUN_RS17320, MHUN_RS06440, MHUN_RS06450, MHUN_RS06455, MHUN_RS07315, MHUN_RS07365, MHUN_RS12595, MHUN_RS12630, MHUN_RS12660, MHUN_RS12665, MHUN_RS14070, MHUN_RS14080
Mixed, incl. Recombination-promoting nuclease RpnA: MHUN_RS06450, MHUN_RS06455, MHUN_RS07365, MHUN_RS12630, MHUN_RS12660, MHUN_RS14080
Mixed, incl. Transposase (putative), YhgA-like: MHUN_RS07285, MHUN_RS07290, MHUN_RS07295, MHUN_RS07300, MHUN_RS07305
Mixed, incl. AAA-like domain, and Restriction endonuclease type II-like: Mhun_0046, MHUN_RS00255, MHUN_RS00910, MHUN_RS00940, MHUN_RS03010, MHUN_RS03015, MHUN_RS06240, MHUN_RS06245, MHUN_RS08515, MHUN_RS08680, MHUN_RS08685, MHUN_RS10670, MHUN_RS10675, MHUN_RS16175, MHUN_RS16305, MHUN_RS16310, MHUN_RS16315
AAA-like domain, and Restriction endonuclease type II-like: Mhun_0046, MHUN_RS00255, MHUN_RS08515, MHUN_RS08680, MHUN_RS08685, MHUN_RS10670, MHUN_RS10675, MHUN_RS16175, MHUN_RS16305, MHUN_RS16310, MHUN_RS16315
AAA-like domain, and Restriction endonuclease type II-like: Mhun_0046, MHUN_RS00255, MHUN_RS08515, MHUN_RS16310, MHUN_RS16315
DNA damage sensor activity, and Double-strand break repair: topA, MHUN_RS08915, MHUN_RS10230, MHUN_RS10795, MHUN_RS10800, recQ, MHUN_RS17730, radA, MHUN_RS15370, mutL, mutS
Predicted AAA-ATPase, and Glycosidase: MHUN_RS00065, MHUN_RS00375, MHUN_RS19900, MHUN_RS02125, MHUN_RS02170, MHUN_RS05870, MHUN_RS06260, Mhun_1302, MHUN_RS07095, MHUN_RS07465, MHUN_RS07470, MHUN_RS07475, MHUN_RS07485, MHUN_RS07490, MHUN_RS07495, MHUN_RS07700, MHUN_RS07705, MHUN_RS07710, MHUN_RS07715, MHUN_RS09665, MHUN_RS09815, MHUN_RS10195, MHUN_RS10200, MHUN_RS14220, MHUN_RS16440, MHUN_RS16505, MHUN_RS16510, MHUN_RS16515, MHUN_RS16520
Predicted AAA-ATPase, and Glycosidase: MHUN_RS00065, MHUN_RS00375, MHUN_RS19900, MHUN_RS02125, MHUN_RS02170, MHUN_RS05870, MHUN_RS06260, Mhun_1302, MHUN_RS07095, MHUN_RS07700, MHUN_RS07705, MHUN_RS07710, MHUN_RS07715, MHUN_RS09665, MHUN_RS09815, MHUN_RS10195, MHUN_RS10200, MHUN_RS14220, MHUN_RS16440, MHUN_RS16505, MHUN_RS16510, MHUN_RS16515, MHUN_RS16520
Predicted AAA-ATPase: MHUN_RS00065, MHUN_RS00375, MHUN_RS19900, MHUN_RS02125, MHUN_RS02170, MHUN_RS05870, MHUN_RS06260, Mhun_1302, MHUN_RS07095, MHUN_RS07700, MHUN_RS07705, MHUN_RS07710, MHUN_RS07715, MHUN_RS09665, MHUN_RS09815, MHUN_RS14220, MHUN_RS16440
Predicted AAA-ATPase: MHUN_RS00065, MHUN_RS19900, MHUN_RS02125, MHUN_RS02170, MHUN_RS05870, MHUN_RS06260, Mhun_1302, MHUN_RS07095, MHUN_RS09665, MHUN_RS09815, MHUN_RS14220, MHUN_RS16440
Predicted AAA-ATPase: MHUN_RS19900, MHUN_RS02125, MHUN_RS05870, Mhun_1302, MHUN_RS16440
DNA repair Rad51/transcription factor NusA, alpha-helical, and Recombinational repair: topA, MHUN_RS10230, recQ, MHUN_RS17730, radA, MHUN_RS15370
Mixed, incl. PD-(D/E)XK nuclease superfamily, and S-layer: MHUN_RS07465, MHUN_RS07470, MHUN_RS07475, MHUN_RS07485, MHUN_RS07490, MHUN_RS07495
Mostly uncharacterized, incl. mRNA interferase PemK-like, and Von Willebrand factor, type A: MHUN_RS02555, MHUN_RS02560, MHUN_RS02565, MHUN_RS06435, MHUN_RS06445, MHUN_RS06460, MHUN_RS06465, MHUN_RS06470, MHUN_RS06475, MHUN_RS13390, MHUN_RS13395
Mixed, incl. Acetyltransferase (GNAT) family, and Extracellular region: MHUN_RS06435, MHUN_RS06445, MHUN_RS06460, MHUN_RS06465, MHUN_RS06470, MHUN_RS06475
Mixed, incl. mRNA interferase PemK-like, and Von Willebrand factor, type A: MHUN_RS02555, MHUN_RS02560, MHUN_RS02565, MHUN_RS13390, MHUN_RS13395
Mixed, incl. AAA-like domain, and Zinc finger, SWIM-type: MHUN_RS01580, MHUN_RS01585, Mhun_0307, MHUN_RS01600, MHUN_RS17050
Mixed, incl. AAA domain, group 14, and Manganese ion transport: MHUN_RS00855, MHUN_RS00860, MHUN_RS00865, mntP, MHUN_RS01315, MHUN_RS01325, MHUN_RS02145, MHUN_RS06230, MHUN_RS17425, MHUN_RS07250, MHUN_RS07255, Mhun_1390, MHUN_RS07265, MHUN_RS07270, MHUN_RS07275, MHUN_RS19480, MHUN_RS07350, MHUN_RS11520, MHUN_RS11525, MHUN_RS11535, MHUN_RS15485
AAA domain, group 14, and Manganese ion transport: MHUN_RS00855, MHUN_RS00860, MHUN_RS00865, mntP, MHUN_RS01315, MHUN_RS01325, MHUN_RS02145, MHUN_RS06230, MHUN_RS19480, MHUN_RS07350, MHUN_RS15485
AAA domain, group 14: MHUN_RS02145, MHUN_RS06230, MHUN_RS19480, MHUN_RS07350, MHUN_RS15485
Mixed, incl. SpoVT-AbrB domain superfamily, and AAA domain: MHUN_RS17425, MHUN_RS07250, MHUN_RS07255, Mhun_1390, MHUN_RS07265
Mixed, incl. Pyruvate kinase, C-terminal, and 4Fe-4S domain: MHUN_RS04865, MHUN_RS04875, MHUN_RS13675, MHUN_RS13685, MHUN_RS13690, MHUN_RS15665, Mhun_2999, Mhun_3000, MHUN_RS15675, MHUN_RS15680
Mixed, incl. Pyruvate kinase, C-terminal, and 4Fe-4S domain: MHUN_RS04865, MHUN_RS04875, MHUN_RS13675, MHUN_RS13685, MHUN_RS13690
Mixed, incl. Cro/C1-type helix-turn-helix domain, and PEGA domain: MHUN_RS15665, Mhun_2999, Mhun_3000, MHUN_RS15675, MHUN_RS15680
Mixed, incl. Thioredoxin-like superfamily, and Cell membrane: MHUN_RS06845, MHUN_RS06850, MHUN_RS06855, MHUN_RS09055, MHUN_RS09060, MHUN_RS09065
Mixed, incl. Coenzyme F420 binding, and Cysteine-rich domain: Mhun_2378, MHUN_RS12390, MHUN_RS12395, MHUN_RS12400, MHUN_RS12405, MHUN_RS12410
Mixed, incl. TTHA1013/TTHA0281-like, and mRNA binding: Mhun_0366, Mhun_0367, MHUN_RS01890, MHUN_RS19905, MHUN_RS19125, MHUN_RS19915, MHUN_RS01940, MHUN_RS02055, MHUN_RS02060, MHUN_RS03070, MHUN_RS03075, MHUN_RS03695, MHUN_RS03700, MHUN_RS17195, Mhun_0705, Mhun_0706, MHUN_RS03715, MHUN_RS03720, MHUN_RS03725, MHUN_RS03730, MHUN_RS03735, MHUN_RS03740, MHUN_RS03760, MHUN_RS18130, MHUN_RS08885, MHUN_RS08890, MHUN_RS09120, MHUN_RS13820, MHUN_RS13825, MHUN_RS13830, MHUN_RS14505, MHUN_RS14510, MHUN_RS16160, MHUN_RS18510, MHUN_RS18515, MHUN_RS16855
Mixed, incl. TTHA1013/TTHA0281-like, and mRNA binding: MHUN_RS19915, MHUN_RS01940, MHUN_RS02055, MHUN_RS02060, MHUN_RS03070, MHUN_RS03075, MHUN_RS03695, MHUN_RS03700, MHUN_RS17195, Mhun_0705, Mhun_0706, MHUN_RS03715, MHUN_RS03720, MHUN_RS03725, MHUN_RS03730, MHUN_RS03735, MHUN_RS03740, MHUN_RS03760, MHUN_RS18130, MHUN_RS08885, MHUN_RS08890, MHUN_RS09120, MHUN_RS13820, MHUN_RS13825, MHUN_RS13830, MHUN_RS14505, MHUN_RS14510, MHUN_RS16160, MHUN_RS18510, MHUN_RS18515, MHUN_RS16855
HicB-like antitoxin of toxin-antitoxin system, and mRNA binding: MHUN_RS19915, MHUN_RS01940, MHUN_RS02055, MHUN_RS02060, MHUN_RS03070, MHUN_RS03075, MHUN_RS03735, MHUN_RS03740, MHUN_RS03760, MHUN_RS18130, MHUN_RS09120, MHUN_RS13820, MHUN_RS13825, MHUN_RS13830, MHUN_RS14505, MHUN_RS14510, MHUN_RS16160, MHUN_RS18510, MHUN_RS18515
HicB-like antitoxin of toxin-antitoxin system, and mRNA binding: MHUN_RS19915, MHUN_RS01940, MHUN_RS02055, MHUN_RS02060, MHUN_RS03735, MHUN_RS03740, MHUN_RS18130, MHUN_RS13820, MHUN_RS13825, MHUN_RS13830, MHUN_RS14505, MHUN_RS14510
mRNA binding, and HicB-like antitoxin of toxin-antitoxin system: MHUN_RS19915, MHUN_RS01940, MHUN_RS03735, MHUN_RS03740, MHUN_RS14505, MHUN_RS14510
Uncharacterized: Mhun_0705, Mhun_0706, MHUN_RS03715, MHUN_RS03720, MHUN_RS03725, MHUN_RS03730
Mixed, incl. PIN domain, and TTHA1013/TTHA0281-like: Mhun_0366, Mhun_0367, MHUN_RS01890, MHUN_RS19905, MHUN_RS19125
Mixed, incl. Toxin-antitoxin system, RelE/ParE toxin domain superfamily, and Peptide cross-linking: Mhun_0372, MHUN_RS19910, MHUN_RS02625, MHUN_RS03930, MHUN_RS03935, MHUN_RS03940, MHUN_RS08870, MHUN_RS08875, MHUN_RS09755, MHUN_RS09760, MHUN_RS17600, MHUN_RS09770, MHUN_RS09775, MHUN_RS17605, MHUN_RS09785, MHUN_RS17610, MHUN_RS20080, MHUN_RS13835, MHUN_RS13840, MHUN_RS13845, MHUN_RS17755, MHUN_RS13855, MHUN_RS13860, MHUN_RS14140, MHUN_RS14145, MHUN_RS15845, MHUN_RS15850
Mixed, incl. Toxin-antitoxin system, RelE/ParE toxin family, and Zinc finger, MqsA-type: MHUN_RS02625, MHUN_RS03930, MHUN_RS03935, MHUN_RS03940, MHUN_RS09755, MHUN_RS09760, MHUN_RS17600, MHUN_RS09770, MHUN_RS09785, MHUN_RS17610, MHUN_RS20080, MHUN_RS14140, MHUN_RS14145, MHUN_RS15845, MHUN_RS15850
HhH-GPD domain, and AP endonuclease 2: MHUN_RS02295, MHUN_RS02735, nth, nfo, MHUN_RS16830
Mixed, incl. Toxin-antitoxin system, RelE/ParE toxin family, and Zinc finger, MqsA-type: MHUN_RS02625, MHUN_RS03930, MHUN_RS03935, MHUN_RS03940, MHUN_RS09785, MHUN_RS17610, MHUN_RS20080
Mixed, incl. Peptide cross-linking, and Toxin-antitoxin system, RelE/ParE toxin domain superfamily: MHUN_RS13835, MHUN_RS13840, MHUN_RS13845, MHUN_RS17755, MHUN_RS13855, MHUN_RS13860
Uncharacterized: MHUN_RS05695, MHUN_RS05700, MHUN_RS05705, MHUN_RS05710, MHUN_RS05715
